UMP biosynthesis via de novo pathway in Sphingomonas taxi

Class: Pyrimidine metabolism. Proteins placed by automatic annotation (unreviewed entries).

Sub-pathway: (S)-dihydroorotate from bicarbonate
Step 1 of 3: carbamoyl-phosphate synthase (glutamine-hydrolyzing) (EC 6.3.5.5); glutaminase (EC 3.5.1.2). Genes: carA (MC45_06245, A0A097EER7)
  hydrogencarbonate + L-glutamine + 2 ATP + H2O = carbamoyl phosphate + L-glutamate + 2 ADP + phosphate + 2 H(+) [RHEA:18633]
  L-glutamine + H2O = L-glutamate + NH4(+) [RHEA:15889]
Step 1 of 3: carbamoyl-phosphate synthase (glutamine-hydrolyzing) (EC 6.3.5.5); carbamoyl-phosphate synthase (ammonia) (EC 6.3.4.16). Genes: carB (MC45_06235, A0A097EEQ9)
  hydrogencarbonate + L-glutamine + 2 ATP + H2O = carbamoyl phosphate + L-glutamate + 2 ADP + phosphate + 2 H(+) [RHEA:18633]
  hydrogencarbonate + NH4(+) + 2 ATP = carbamoyl phosphate + 2 ADP + phosphate + 2 H(+) [RHEA:18029]
Step 2 of 3: aspartate carbamoyltransferase (EC 2.1.3.2). Genes: pyrB (MC45_08595, A0A097EFT6)
  carbamoyl phosphate + L-aspartate = N-carbamoyl-L-aspartate + phosphate + H(+) [RHEA:20013]
Step 3 of 3: dihydroorotase (EC 3.5.2.3). Genes: pyrC (MC45_15850, A0A097EJ54)
  (S)-dihydroorotate + H2O = N-carbamoyl-L-aspartate + H(+) [RHEA:24296]

Sub-pathway: orotate from (S)-dihydroorotate (quinone route)
Step 1 of 1: dihydroorotate dehydrogenase (quinone) (EC 1.3.5.2). Genes: MC45_07675 (A0A097EFD3)
  (S)-dihydroorotate + a quinone = orotate + a quinol [RHEA:30187]

Sub-pathway: UMP from orotate
Step 1 of 2: orotate phosphoribosyltransferase (EC 2.4.2.10). Genes: pyrE (MC45_15390, A0A097EL50)
  orotidine 5'-phosphate + diphosphate = orotate + 5-phospho-alpha-D-ribose 1-diphosphate [RHEA:10380]
Step 2 of 2: orotidine-5'-phosphate decarboxylase (EC 4.1.1.23). Genes: pyrF (MC45_03615, A0A097EDM4)
  orotidine 5'-phosphate + H(+) = UMP + CO2 [RHEA:11596]
